Protein lipoylation via endogenous pathway in Amaricoccus macauensis

Class: Protein modification. Proteins placed by automatic annotation (unreviewed entries).

Sub-pathway: protein N(6)-(lipoyl)lysine from octanoyl-[acyl-carrier-protein]
Step 1 of 2: lipoyl(octanoyl) transferase (EC 2.3.1.181). Genes: lipB (HNP73_004038, A0A840SPW7)
  octanoyl-[ACP] + L-lysyl-[protein] = N(6)-octanoyl-L-lysyl-[protein] + holo-[ACP] + H(+) [RHEA:17665]
Step 2 of 2: lipoyl synthase (EC 2.8.1.8). Genes: lipA (HNP73_000657, A0A840SLH6)
  [[Fe-S] cluster scaffold protein carrying a second [4Fe-4S](2+) cluster] + N(6)-octanoyl-L-lysyl-[protein] + 2 oxidized [2Fe-2S]-[ferredoxin] + 2 S-adenosyl-L-methionine + 4 H(+) = [[Fe-S] cluster scaffold protein] + N(6)-[(R)-dihydrolipoyl]-L-lysyl-[protein] + 4 Fe(3+) + 2 hydrogen sulfide + 2 5'-deoxyadenosine + 2 L-methionine + 2 reduced [2Fe-2S]-[ferredoxin] [RHEA:16585]
